# Nocardia huaxiensis WCH-YHL-001

Carbohydrate-active enzymes of this genome, by CAZy family (locus or protein name [GenBank protein]).
Taxonomy ID: 2755382
Lineage: cellular organisms; Bacteria; Bacillati; Actinomycetota; Actinomycetes; Mycobacteriales; Nocardiaceae; Nocardia
Glycoside Hydrolases (GH) in 46 proteins; GlycosylTransferases (GT) in 66 proteins; Polysaccharide Lyases (PL) in 1 proteins; Carbohydrate Esterases (CE) in 18 proteins; Auxiliary Activitys (AA) in 1 proteins; Carbohydrate-Binding Modules (CBM) in 5 proteins

GH1 (3): H0264_24415 [QLY28499.1]; H0264_34470 [QLY30206.1]; H0264_24425 [QLY28501.1]
GH3 (3): H0264_00140 [QLY30869.1]; H0264_18845 [QLY27547.1]; H0264_10975 [QLY32697.1]
GH5 (3): H0264_31750 [QLY29751.1]; H0264_11865 [QLY32843.1]; H0264_04770 [QLY31645.1]
GH13 (3): H0264_37075 [QLY30656.1]; H0264_35025 [QLY34913.1]; H0264_16830 (TreY) [QLY34449.1]
GH15 (3): H0264_03675 (OtsB) [QLY31458.1]; H0264_12825 [QLY32999.1]; H0264_34030 [QLY30137.1]
GH20 (1): H0264_07895 [QLY32186.1]
GH23 (1): H0264_28060 [QLY34721.1]
GH25 (1): H0264_00505 [QLY30928.1]
GH43 (1): H0264_32535 [QLY29890.1]
GH57 (1): H0264_33650 [QLY34866.1]
GH63 (1): H0264_00500 [QLY34022.1]
GH65 (3): H0264_13505 [QLY33106.1]; H0264_24885 [QLY28570.1]; H0264_24845 (OtsB) [QLY28564.1]
GH76 (2): H0264_10905 [QLY32686.1]; H0264_37800 [QLY30784.1]
GH172 (1): H0264_34375 [QLY30195.1]
GH176 (1): H0264_05765 [QLY31817.1]
GH183 (4): H0264_37775 [QLY30780.1]; H0264_01155 [QLY31041.1]; H0264_00090 [QLY30862.1]; H0264_11885 [QLY32846.1]
GHnc (12): H0264_25200 [QLY28625.1]; H0264_11670 [QLY32811.1]; H0264_10790 [QLY32669.1]; H0264_10365 [QLY34263.1]; H0264_16770 [QLY34447.1]; H0264_19135 [QLY27594.1]; H0264_12935 [QLY33015.1]; H0264_11675 [QLY34303.1]; H0264_09090 [QLY34229.1]; H0264_28300 [QLY29168.1]; H0264_11315 [QLY32755.1]; H0264_09715 [QLY32497.1]
GT1 (8): H0264_27125 [QLY28971.1]; H0264_36110 [QLY30482.1]; H0264_29045 [QLY29296.1]; H0264_04095 [QLY31531.1]; H0264_36115 [QLY30483.1]; H0264_11875 [QLY32844.1]; H0264_30980 [QLY29624.1]; H0264_14715 [QLY33316.1]
GT2 (16): H0264_16455 [QLY33611.1]; H0264_38050 [QLY30821.1]; H0264_19880 [QLY27727.1]; H0264_22695 [QLY28197.1]; H0264_04655 (fragment) [QLY34132.1]; H0264_02165 [QLY31213.1]; H0264_09105 (MftF) [QLY32388.1]; H0264_02155 [QLY31212.1]; H0264_17980 [QLY33872.1]; H0264_16780 [QLY33664.1]; H0264_17925 [QLY33863.1]; H0264_02235 [QLY31224.1]; H0264_01845 [QLY31161.1]; H0264_37425 [QLY30713.1]; H0264_19755 [QLY27704.1]; H0264_12200 [QLY34322.1]
GT4 (15): H0264_05760 [QLY34153.1]; H0264_11620 (GlgA) [QLY34299.1]; H0264_19845 [QLY27721.1]; H0264_19815 [QLY27715.1]; H0264_14720 [QLY33317.1]; H0264_00220 [QLY30881.1]; H0264_23645 [QLY28365.1]; H0264_28365 [QLY29177.1]; H0264_03730 [QLY31468.1]; H0264_16350 [QLY33593.1]; H0264_25930 [QLY28754.1]; H0264_33655 [QLY30075.1]; H0264_19850 [QLY27722.1]; H0264_19855 [QLY27723.1]; H0264_08240 (MshA) [QLY32245.1]
GT9 (1): H0264_21245 [QLY27948.1]
GT20 (1): H0264_04200 [QLY31550.1]
GT28 (1): H0264_13600 [QLY33123.1]
GT35 (1): H0264_37065 (GlgP) [QLY30654.1]
GT39 (1): H0264_10020 [QLY34252.1]
GT51 (3): H0264_03050 [QLY31356.1]; H0264_00620 [QLY30947.1]; H0264_00590 [QLY30942.1]
GT53 (4): H0264_02010 [QLY31187.1]; H0264_02000 (fragment) [QLY34057.1]; H0264_01995 (fragment) [QLY27532.1]; H0264_16635 [QLY33639.1]
GT81 (2): H0264_10515 [QLY32622.1]; H0264_11545 [QLY32795.1]
GT85 (1): H0264_02030 [QLY34058.1]
GT87 (6): H0264_25800 (fragment) [QLY34676.1]; H0264_22710 [QLY28200.1]; H0264_13765 [QLY33152.1]; H0264_22715 [QLY28201.1]; H0264_11330 [QLY32758.1]; H0264_04395 [QLY34125.1]
GT89 (3): H0264_01860 [QLY31162.1]; H0264_22720 [QLY34598.1]; H0264_25840 [QLY34677.1]
GT119 (2): H0264_16530 (FtsW) [QLY33622.1]; H0264_01400 [QLY31083.1]
GTnc (1): H0264_23840 [QLY28394.1]
PLnc (1): H0264_19895 [QLY34522.1]
CE1 (10): H0264_01880 [QLY31166.1]; H0264_13495 [QLY33105.1]; H0264_01875 [QLY31165.1]; H0264_01885 [QLY31167.1]; H0264_01895 [QLY31168.1]; H0264_01865 [QLY31163.1]; H0264_01890 [QLY34055.1]; H0264_01900 (fragment) [QLY34056.1]; H0264_31165 [QLY29655.1]; H0264_01870 [QLY31164.1]
CE4 (2): H0264_19470 [QLY27654.1]; H0264_31335 (PuuE) [QLY29685.1]
CE5 (1): H0264_19700 [QLY27693.1]
CE9 (2): H0264_07935 [QLY32193.1]; H0264_27020 [QLY34692.1]
CE14 (2): H0264_10825 (McA) [QLY34275.1]; H0264_11355 (MshB) [QLY32762.1]
CEnc (1): H0264_27185 [QLY28983.1]
AA10+CBM12 (1): H0264_00005 [QLY34976.1]
CBM48+GH13 (2): H0264_37080 (GlgB) [QLY30657.1]; H0264_16835 (GlgX) [QLY33673.1]
CBM50 (1): H0264_09665 [QLY32487.1]
CBM63 (1): H0264_19685 [QLY27690.1]